Organism: Gracilibacillus halotolerans. Proteins placed by automatic annotation (unreviewed entries).

Sub-pathway: protein N(6)-(lipoyl)lysine from lipoate
Step 1 of 2: lipoate--protein ligase (EC 6.3.1.20). Genes: GGQ92_001428 (A0A841RL20)
  L-lysyl-[lipoyl-carrier protein] + (R)-lipoate + ATP = N(6)-[(R)-lipoyl]-L-lysyl-[lipoyl-carrier protein] + AMP + diphosphate + H(+) [RHEA:49288]

Pathway: protein lipoylation via exogenous pathway (protein modification) in Gracilibacillus halotolerans.
